Sulfate assimilation in Rhinopithecus bieti

Class: Sulfur metabolism. Proteins placed by automatic annotation (unreviewed entries).

Member: sulfate adenylyltransferase (EC 2.7.7.4); adenylyl-sulfate kinase (EC 2.7.1.25). Genes: ENSRBIG00000033478.1 (A0A2K6L615)
  sulfate + ATP + H(+) = adenosine 5'-phosphosulfate + diphosphate [RHEA:18133]
  adenosine 5'-phosphosulfate + ATP = 3'-phosphoadenylyl sulfate + ADP + H(+) [RHEA:24152]
Other members. Genes: ENSRBIG00000033478.1 (A0A2K6L673), ENSRBIG00000042852.1 (A0A2K6MSG7)
